Lipoprotein biosynthesis (signal peptide cleavage) in Chryseobacterium wanjuense

Class: Protein modification. Proteins placed by automatic annotation (unreviewed entries).

Other members. Genes: lspA (SAMN05421841_3338, A0A1I0RVI1)
